S-adenosylmethioninamine biosynthesis in Chondromyces crocatus

Class: Amine and polyamine biosynthesis. Proteins placed by automatic annotation (unreviewed entries).

Sub-pathway: S-adenosylmethioninamine from S-adenosyl-L-methionine
Step 1 of 1: adenosylmethionine decarboxylase (EC 4.1.1.50). Genes: speE (CMC5_057690, A0A0K1ELM7)
  S-adenosyl-L-methionine + H(+) = S-adenosyl 3-(methylsulfanyl)propylamine + CO2 [RHEA:15981]
